Organism: Neiella marina. Proteins placed by automatic annotation (unreviewed entries).

Member: glucose-6-phosphate isomerase (EC 5.3.1.9). Genes: pgi (GCM10011369_36640, A0A8J2XS10)
  alpha-D-glucose 6-phosphate = beta-D-fructose 6-phosphate [RHEA:11816]
Member: triose-phosphate isomerase (EC 5.3.1.1). Genes: tpiA-1 (GCM10011369_00790, A0A8J2XMD1)
  D-glyceraldehyde 3-phosphate = dihydroxyacetone phosphate [RHEA:18585]
Member: phosphoenolpyruvate carboxykinase (ATP) (EC 4.1.1.49). Genes: pckA (GCM10011369_33490, A0A8J2U9G5)
  oxaloacetate + ATP = phosphoenolpyruvate + ADP + CO2 [RHEA:18617]

Pathway: gluconeogenesis (carbohydrate biosynthesis) in Neiella marina.
